Organism: Streptomyces hainanensis. Proteins placed by automatic annotation (unreviewed entries).

Sub-pathway: 7,8-diaminononanoate from 8-amino-7-oxononanoate (SAM route)
Step 1 of 1: adenosylmethionine--8-amino-7-oxononanoate transaminase (EC 2.6.1.62). Genes: bioA (E1283_23775, A0A4R4T2X7)
  (8S)-8-amino-7-oxononanoate + S-adenosyl-L-methionine = S-adenosyl-4-methylsulfanyl-2-oxobutanoate + (7R,8S)-7,8-diammoniononanoate [RHEA:16861]

Sub-pathway: biotin from 7,8-diaminononanoate
Step 1 of 2: dethiobiotin synthase (EC 6.3.3.3). Genes: bioD (E1283_23780, A0A4R4TA54)
  (7R,8S)-7,8-diammoniononanoate + CO2 + ATP = (4R,5S)-dethiobiotin + ADP + phosphate + 3 H(+) [RHEA:15805]
Step 2 of 2: biotin synthase (EC 2.8.1.6). Genes: bioB (E1283_23770, A0A4R4T3B1)
  (4R,5S)-dethiobiotin + (sulfur carrier)-SH + 2 reduced [2Fe-2S]-[ferredoxin] + 2 S-adenosyl-L-methionine = (sulfur carrier)-H + biotin + 2 5'-deoxyadenosine + 2 L-methionine + 2 oxidized [2Fe-2S]-[ferredoxin] [RHEA:22060]

Pathway: biotin biosynthesis (cofactor biosynthesis) in Streptomyces hainanensis.
